Organism: Rattus norvegicus (translated from human by orthology)

Regulation collected from pathway and interaction resources:
A0A0G2K4Z2 acts on [this gene product] [Cellinker; PMID 32589946]
A6KS11 acts on [this gene product] [Cellinker; PMID 32589946]
ENSRNOG00000062907 acts on [this gene product] [Cellinker; PMID 32589946]
Pirb acts on [this gene product] [Cellinker; PMID 32589946]

Target: Lctl
Identifier: D3ZBP7